Thymidylate biosynthesis in Candidatus Woesebacteria bacterium GW2011 GWF1 31 35

Genome GCA_001029755.1 (Other_Bacteria); 2 of 7 orthologous groups present.

- ThyA, Thymidylate synthase (COG0207; EC 2.1.1.45): UR17_C0001G0578 (AKM83362.1, 313 aa)
- Tmk, Thymidylate kinase (COG0125; EC 2.7.4.9): UR17_C0001G0579 (AKM83363.1, 203 aa)
Not found in this genome: NrdD (COG1328), Dcd (COG0717), Dut (COG0756), Dut2 (COG4508), ThyX (COG1351)
